Organism: Macleaya cordata. Proteins placed by automatic annotation (unreviewed entries).

Member: phosphoribulokinase (EC 2.7.1.19). Genes: BVC80_9095g19 (A0A200PX85)
  D-ribulose 5-phosphate + ATP = D-ribulose 1,5-bisphosphate + ADP + H(+) [RHEA:19365]

Pathway: Calvin cycle (carbohydrate biosynthesis) in Macleaya cordata.
